Cysteine and methionine metabolism in Methanoculleus bourgensis MS2
Subsystem of KBase model GCF_000304355.2, a genome-scale metabolic model of Methanoculleus bourgensis MS2. It holds 10 reactions and 6 genes.
The model file names no subsystems; reactions are grouped by the subsystem or pathway that their identifiers have in BiGG, VMH, KEGG or MetaCyc, so a group may be only a fragment of its pathway.

1. S-methyl-5'-thioadenosine:phosphate S-methyl-5-thio-alpha-D-ribosyl-transferase (rxn01022_c0), EC 2.4.2.28
   Phosphate + 5-Methylthioadenosine ⇌ Adenine + methylthioribose-1-phosphate  (cytosol)
   Genes: BN140_RS05395

2. 5-Methylthio-5-deoxy-D-ribose-1-phosphate ketol-isomerase (rxn03057_c0), EC 5.3.1.23
   methylthioribose-1-phosphate ⇌ methylthioribulose-1-phosphate  (cytosol)
   Genes: mtnA

3. S-Adenosyl-L-homocysteine hydrolase (rxn00141_c0), EC 3.3.1.1
   H2O + S-Adenosyl-homocysteine ⇌ Homocysteine + Adenosine  (cytosol)
   Genes: BN140_RS08820

4. 5-Methyltetrahydropteroyltri-L-glutamate:L-homocysteine S-methyltransferase (rxn03052_c0), EC 2.1.1.14
   Homocysteine + 5-Methyltetrahydropteroyltri-L-glutamate ⇌ L-Methionine + Tetrahydropteroyltri-L-glutamate  (cytosol)
   Genes: BN140_RS06755

5. ATP:L-methionine S-adenosyltransferase (rxn00126_c0), EC 2.5.1.6
   H2O + ATP + L-Methionine → Phosphate + PPi + S-Adenosyl-L-methionine + H+  (cytosol)
   Genes: BN140_RS04470

6. L-methionine:oxidized-thioredoxin S-oxidoreductase (rxn06077_c0), EC 1.8.4.13, 1.8.4.14
   H2O + L-Methionine + trdox ⇌ L-Methionine S-oxide + trdrd  (cytosol)
   Genes: msrA

7. L-Cysteine hydrogen-sulfide-lyase (deaminating; pyruvate-forming) (rxn00566_c0), EC 4.1.99.1, 4.4.1.1, 4.4.1.28
   NH3 + Pyruvate + H+ + H2S → H2O + L-Cysteine  (cytosol)

8. Succinyl-CoA:L-homoserine O-succinyltransferase (rxn01304_c0), EC 2.3.1.46
   Succinyl-CoA + L-Homoserine → CoA + O-Succinyl-L-homoserine  (cytosol)

9. O4-succinyl-L-homoserine:hydrogen sulfide S-(3-amino-3-carboxypropyl)transferase (rxn05957_c0), EC 2.5.1.-, 2.5.1.48
   H2S + O-Succinyl-L-homoserine → Succinate + Homocysteine  (cytosol)

10. O-Succinyl-L-homoserine succinate-lyase (deaminating; 2-oxobutanoate-forming) (rxn00740_c0), EC 2.5.1.48, 4.3.1.-
   H2O + O-Succinyl-L-homoserine → NH3 + Succinate + H+ + 2-Oxobutyrate  (cytosol)

Genes: mtnA, BN140_RS05395, BN140_RS06755, BN140_RS04470, msrA, BN140_RS08820